One subsystem of AGORA2 Sphingobium amiense NBRC 102518, a genome-scale metabolic model of Sphingobium amiense NBRC 102518, version 2.01: 5 reactions and 9 genes.

reaction | equation | compartment | EC | gene rule | PMID
2-oxo-hept-3-ene-1,7-dioate hydratase | 2-Oxohept-3-ene-1,7-dioate + H2O -> 2,4-Dihydroxyhept-2-enedioate | cytosol | 4.2.1.- | SAM01S_RS00660 | -
prephenate dehydrogenase | NAD+ + Prephenate -> 3-(4-hydroxyphenyl)pyruvate + CO2 + NADH | cytosol | 1.3.1.12 | SAM01S_RS00320 | -
4-Hydroxyphenylpyruvate:Oxygen Oxidoreductase | 3-(4-hydroxyphenyl)pyruvate + O2 -> CO2 + homogentisate | cytosol | 1.13.11.27 | SAM01S_RS10630 | -
Tyrosine Transaminase | 2-Oxoglutarate + L-tyrosine <-> 3-(4-hydroxyphenyl)pyruvate + L-glutamate | cytosol | 2.6.1.1, 2.6.1.5, 2.6.1.57, 2.6.1.9 | (SAM01S_RS12555 or SAM01S_RS20275 or SAM01S_RS17260 or SAM01S_RS10840 or SAM01S_RS01960) or (SAM01S_RS00325 and SAM01S_RS00325) | -
PrephenateNADP+ oxidoreductase(decarboxylating) | NADP+ + Prephenate -> 3-(4-hydroxyphenyl)pyruvate + CO2 + NADPH | cytosol | 1.3.1.13 | SAM01S_RS00320 | -

Subsystem: Tyrosine metabolism